Citric Acid Cycle in Roseobacter litoralis Och 149
Subsystem of EMBL GEMs Roseobacter litoralis Och 149, a genome-scale metabolic model of Roseobacter litoralis Och 149. It holds 10 reactions and 11 genes.
The model file names no subsystems; reactions are grouped by the subsystem or pathway that their identifiers have in BiGG, VMH, KEGG or MetaCyc, so a group may be only a fragment of its pathway.

1. Oxoglutarate dehydrogenase (dihydrolipoamide S-succinyltransferase), EC 2.3.1.61
   Coenzyme A + S Succinyldihydrolipoamide → Succinyl-CoA + Dihydrolipoamide  (cytosol)
   Genes: WP_013962966.1

2. Succinyl-CoA synthetase (ADP-forming), EC 6.2.1.5
   ATP + Coenzyme A + Succinate ⇌ ADP + Phosphate + Succinyl-CoA  (cytosol)
   Genes: (WP_013962959.1 and WP_013962963.1) or (WP_013962963.1 and WP_013963484.1)

3. Fumarase, EC 4.2.1.2
   Fumarate + H2O ⇌ L-Malate  (cytosol)
   Genes: WP_013962145.1

4. Malate dehydrogenase, EC 1.1.1.37
   L-Malate + Nicotinamide adenine dinucleotide ⇌ H+ + Nicotinamide adenine dinucleotide - reduced + Oxaloacetate  (cytosol)
   Genes: WP_013962957.1

5. Citrate synthase, EC 2.3.3.3
   Acetyl-CoA + H2O + Oxaloacetate → Citrate + Coenzyme A + H+  (cytosol)
   Genes: WP_013962330.1

6. Aconitase, EC 4.2.1.3
   Citrate ⇌ Isocitrate  (cytosol)
   Genes: WP_013961911.1

7. Aconitase (half-reaction B, Isocitrate hydro-lyase), EC 4.2.1.3
   Cis-Aconitate + H2O ⇌ Isocitrate  (cytosol)
   Genes: WP_013961911.1

8. Isocitrate dehydrogenase (NADP), EC 1.1.1.42
   Isocitrate + Nicotinamide adenine dinucleotide phosphate ⇌ 2-Oxoglutarate + CO2 + Nicotinamide adenine dinucleotide phosphate - reduced  (cytosol)
   Genes: WP_013961764.1 or WP_044025562.1

9. Aconitase (half-reaction A, Citrate hydro-lyase), EC 4.2.1.3
   Citrate ⇌ Cis-Aconitate + H2O  (cytosol)
   Genes: WP_013961911.1

10. Succinate dehydrogenase, EC 1.3.5.1
   Flavin adenine dinucleotide reduced + Fumarate → Flavin adenine dinucleotide oxidized + Succinate  (cytosol)
   Genes: WP_013960307.1